MapMan bin: Cellular respiration > tricarboxylic acid cycle > 2-oxoglutarate dehydrogenase complex
Species: Quercus lobata
Database: MapMan bin assignment (PLAZA 5.0)
Identifier: 2.3.4
Parent bin: Cellular respiration > tricarboxylic acid cycle
Child terms with annotated genes: Cellular respiration > tricarboxylic acid cycle > 2-oxoglutarate dehydrogenase complex > component E1 (2); Cellular respiration > tricarboxylic acid cycle > 2-oxoglutarate dehydrogenase complex > component E2 (4); Cellular respiration > tricarboxylic acid cycle > 2-oxoglutarate dehydrogenase complex > dihydrolipoamide dehydrogenase component E3 (1)

Cellular respiration > tricarboxylic acid cycle > 2-oxoglutarate dehydrogenase complex > component E1 (2):
QL07p018008, LOC115955350

Cellular respiration > tricarboxylic acid cycle > 2-oxoglutarate dehydrogenase complex > component E2 (4):
- QL08p032632
- QL10p053856
- QL08p009377
- QL05p072686

Cellular respiration > tricarboxylic acid cycle > 2-oxoglutarate dehydrogenase complex > dihydrolipoamide dehydrogenase component E3 (1):
- MTLPD1 (mitochondrial lipoamide dehydrogenase 1)
